One subsystem of EMBL GEMs Scytonema hofmanni UTEX 2349, a genome-scale metabolic model of Scytonema hofmanni UTEX 2349: 10 reactions and 16 genes.
The model file names no subsystems; reactions are grouped by the subsystem or pathway that their identifiers have in BiGG, VMH, KEGG or MetaCyc, so a group may be only a fragment of its pathway.

1. Alanyl aminopeptidase (cys-gly), EC 3.4.13.18
   Cys-Gly + H2O → L-Cysteine + Glycine  (cytosol)
   Genes: WP_029632556.1 or WP_029634482.1 or WP_029638142.1

2. Cysteine desulfurase
   L-Cysteine → L-Alanine + Sulfur  (cytosol)
   Genes: WP_029632556.1

3. Cysteine transaminase, EC 2.6.1.3
   2-Oxoglutarate + L-Cysteine ⇌ L-Glutamate + Mercaptopyruvate  (cytosol)
   Genes: WP_029635032.1

4. Sulfate adenyltransferase, EC 2.7.7.4
   ATP + GTP + H2O + Sulfate → Adenosine 5'-phosphosulfate + GDP + Phosphate + Diphosphate  (cytosol)
   Genes: WP_029633914.1

5. Adenylyl-sulfate kinase, EC 2.7.1.25
   Adenosine 5'-phosphosulfate + ATP → ADP + H+ + 3'-Phosphoadenylyl sulfate  (cytosol)
   Genes: WP_029635663.1

6. Phosphoadenylyl-sulfate reductase (thioredoxin), EC 1.8.4.8
   3'-Phosphoadenylyl sulfate + Reduced thioredoxin → 2 H+ + Adenosine 3',5'-bisphosphate + Sulfite + Oxidized thioredoxin  (cytosol)
   Genes: WP_029633481.1 or WP_029635263.1 or WP_029636027.1

7. 3',5'-bisphosphate nucleotidase, EC 3.1.3.7
   H2O + Adenosine 3',5'-bisphosphate → AMP + Phosphate  (cytosol)
   Genes: WP_029637473.1

8. Phosphoadenylyl-sulfate reductase (glutaredoxin), EC 1.8.4.8
   Glutaredoxin (reduced) + 3'-Phosphoadenylyl sulfate → Glutaredoxin (oxidized) + 2 H+ + Adenosine 3',5'-bisphosphate + Sulfite  (cytosol)
   Genes: WP_029634306.1

9. Serine O-acetyltransferase, EC 2.3.1.30
   Acetyl-CoA + L-Serine ⇌ O-Acetyl-L-serine + CoA  (cytosol)
   Genes: WP_029632831.1 or WP_029635067.1 or WP_029636923.1

10. Cysteine synthase, EC 2.5.1.65
   O-Acetyl-L-serine + Hydrogen sulfide → Acetate + L-Cysteine + H+  (cytosol)
   Genes: WP_029633200.1 or WP_029637675.1

Subsystem: Cysteine Metabolism